Type III secretion system in Marvinbryantia formatexigens DSM 14469

Genome GCF_025148285.1 (Clostridia); 2 of 37 orthologous groups present.

- MltE, Lytic murein transglycosylase or regulatory protein (may contain LysM/invasin domain), includes type III secretion system proteins IagB/IpgF/YsaH (COG0741): NQ534_RS14275 (WP_040784837.1, 604 aa)
- YopM, Type III secretion system effector YopM, contains leucine-rich repeats (COG4886): NQ534_RS04460 (WP_006860910.1, 643 aa)
Not found in this genome: FlgN (COG3418), LcrH (COG6021), LcrQ (COG6030), SctA (COG6009), SctB (COG6010), SctD (COG6011), SctE (COG5613), SctF (COG6012), SctG (COG3126), SctI (COG6013), SctJ (COG4669), SctK (COG6014), SctL (COG1317), SctN (COG1157), SctO (COG6015), SctP (COG6016), SctQ (COG1886), SctR (COG4790), SctS (COG4794), SctT (COG4791), SctU (COG4792), SctV (COG4789), SctW (COG6017), SycN (COG6023), TyeA (COG6024), YlqH (COG2257), YopE (COG6025), YopH (COG5599), YopP (COG6026), YopR (COG6028), YopT (COG6029), YscB (COG6020), YscE (COG6019), YscG (COG6018), YscX (COG6022)
